Organism: Micromonospora marina. Proteins placed by automatic annotation (unreviewed entries).

Sub-pathway: 5-aminolevulinate from L-glutamyl-tRNA(Glu)
Step 1 of 2: glutamyl-tRNA reductase (EC 1.2.1.70). Genes: hemA (GA0070215_101474, A0A1C4UGV4)
  (S)-4-amino-5-oxopentanoate + tRNA(Glu) + NADP(+) = L-glutamyl-tRNA(Glu) + NADPH + H(+) [RHEA:12344]
Step 2 of 2: glutamate-1-semialdehyde 2,1-aminomutase (EC 5.4.3.8). Genes: hemL (GA0070215_11138, A0A1C4YGX6)
  (S)-4-amino-5-oxopentanoate = 5-aminolevulinate [RHEA:14265]

Sub-pathway: coproporphyrinogen-III from 5-aminolevulinate
Step 1 of 4: porphobilinogen synthase (EC 4.2.1.24). Genes: GA0070215_101471 (A0A1C4UGN0)
  2 5-aminolevulinate = porphobilinogen + 2 H2O + H(+) [RHEA:24064]
Step 4 of 4: uroporphyrinogen decarboxylase (EC 4.1.1.37). Genes: hemE (GA0070215_10573, A0A1C4WJT8)
  uroporphyrinogen III + 4 H(+) = coproporphyrinogen III + 4 CO2 [RHEA:19865]

Pathway: protoporphyrin-IX biosynthesis (porphyrin-containing compound metabolism) in Micromonospora marina.
